Organism: Elaeis guineensis
Source: MapMan bin assignment (PLAZA 5.0)

Genes assigned to this bin (3):
- p5.00_sc00059_p0008
- p5.00_sc00116_p0012
- p5.00_sc00182_p0045

MapMan bin: Cellular respiration > oxidative phosphorylation > cytochrome c reductase complex > peptidase component MPP heterodimer > subunit alpha
Identifier: 2.4.3.3.1
Parent bin: Cellular respiration > oxidative phosphorylation > cytochrome c reductase complex > peptidase component MPP heterodimer
